Organism: Zea mays
Source: MapMan bin assignment (PLAZA 5.0)

Flavonol synthase (1):
- LOC103627785 (flavonol synthase/flavanone 3-hydroxylase)

MapMan bin: Secondary metabolism > phenolics > flavonoid biosynthesis > flavonols
Identifier: 9.2.2.6
Parent bin: Secondary metabolism > phenolics > flavonoid biosynthesis
Child terms with annotated genes: Secondary metabolism > phenolics > flavonoid biosynthesis > flavonols > flavonol synthase (1)
